stearate biosynthesis I (animals and fungi) in Aureococcus anophagefferens
Subsystem of phaeogem Aureococcus anophagefferens, a genome-scale metabolic model of Aureococcus anophagefferens. It holds 3 reactions and 24 genes.

1. Palmitate:CoA ligase (AMP-forming) (RXN-9623)
   palmitate + CoA + ATP => palmitoyl-CoA + diphosphate + AMP  (cytosol)
   Genes: (EGB05917) or (EGB05536) or (EGB09849) or (EGB08470 and EGB07284) or (EGB10764 and EGB07174) or (EGB11359) or (EGB02998 and EGB10668) or (EGB12678 and EGB08699 and EGB04449 and EGB12395 and EGB12876 and EGB06176) or (EGB10643) or (EGB07284) or (EGB08470)

2. rxn07572 (RXN-9543)
   malonyl-CoA + palmitoyl-CoA + H+ => 3-oxooctadecanoyl-CoA + CO2 + CoA  (cytosol)
   Genes: (EGB08492 and EGB05063) or (EGB08274) or (EGB07889)

3. fatty-acid-CoA thioesterase (octadecanoate) (RXN-9624)
   stearoyl-CoA + H2O => H+ + stearate + CoA  (cytosol)
   Genes: (EGB07608 and EGB06492) or (EGB11004)